Pathway: Glycerolipid metabolism - Galendromus occidentalis (western predatory mite)
KEGG pathway goe00561
Organism: Galendromus occidentalis (western predatory mite) (Eukaryotes > Animals > other Arthropods > Chelicerates)
Derived from the reference map by orthology, which does not show that the pathway is active here.
Class: Metabolism > Lipid metabolism

Acylglycerol degradation (module M00098, complete in this genome):
(1) Triacylglycerol => 1,2-Diacyl-sn-glycerol. Triacylglycerol + H2O <=> 1,2-Diacyl-sn-glycerol + Fatty acid (R02250, EC 3.1.1.3). Catalysed by pancreatic triacylglycerol lipase: 100898998, 100901968, 100902466, 100903037, 100908406, 100908512, 100908964, 108864025; pancreatic lipase-related protein 2: 108864024; gastric triacylglycerol lipase: 100903555, 100906318; patatin-like phospholipase domain-containing protein 2: 100898031.
(2) 1,2-Diacyl-sn-glycerol => 1-Acylglycerol. 1,2-Diacyl-sn-glycerol + H2O <=> 1-Acylglycerol + Fatty acid (R02687, EC 3.1.1.3). Catalysed by pancreatic triacylglycerol lipase: 100898998, 100901968, 100902466, 100903037, 100908406, 100908512, 100908964, 108864025; pancreatic lipase-related protein 2: 108864024; gastric triacylglycerol lipase: 100903555, 100906318; patatin-like phospholipase domain-containing protein 2: 100898031.
(3) 1-Acylglycerol => Glycerol. 1-Acylglycerol + H2O <=> Glycerol + Fatty acid (R01351, EC 3.1.1.23). Catalysed by acylglycerol lipase: 100898120; abhydrolase domain-containing protein 16A: 100901742.

Triacylglycerol biosynthesis (module M00089, partly present):
(1) sn-Glycerol 3-phosphate => 1-Acyl-sn-glycerol 3-phosphate. sn-Glycerol 3-phosphate + Acyl-CoA <=> 1-Acyl-sn-glycerol 3-phosphate + CoA (R00851, EC 2.3.1.15). Catalysed by glycerol-3-phosphate O-acyltransferase 1/2: 100904689; glycerol-3-phosphate O-acyltransferase 3/4: Gpat4 (100907403).
(2) 1-Acyl-sn-glycerol 3-phosphate => Phosphatidate. Phosphatidate + CoA <=> 1-Acyl-sn-glycerol 3-phosphate + Acyl-CoA (R02241, EC 2.3.1.51). Catalysed by lysophosphatidate acyltransferase: 100906142; lysophospholipid acyltransferase 1/2: 100902235, 108864292; lysophosphatidic acid acyltransferase / lysophosphatidylinositol acyltransferase: 100901044; lysophosphatidiate acyltransferase: 100901055, 100905956.
(3) Phosphatidate => 1,2-Diacyl-sn-glycerol. Phosphatidate + H2O <=> 1,2-Diacyl-sn-glycerol + Orthophosphate (R02239, EC 3.1.3.4). Catalysed by phospholipid phosphatase: 100905539, 100908337; phosphatidate phosphatase LPIN: 100901315, Lpin (100907432); diacylglycerol diphosphate phosphatase / phosphatidate phosphatase: 100900983.
(4) 1,2-Diacyl-sn-glycerol => Triacylglycerol. Reaction R02251. No gene is listed for this step.

Further reactions:
Glycerol => sn-Glycerol 3-phosphate. ATP + Glycerol <=> ADP + sn-Glycerol 3-phosphate (R00847, EC 2.7.1.30). Catalysed by glycerol kinase: 100902772.
1-Acylglycerol => 1-Acyl-sn-glycerol 3-phosphate. ATP + 1-Acylglycerol <=> ADP + 1-Acyl-sn-glycerol 3-phosphate (R02757, EC 2.7.1.94). Catalysed by acylglycerol kinase: Mulk (100908173).
1-Acylglycerol => 1,2-Diacyl-sn-glycerol. Acyl-CoA + 1-Acylglycerol <=> CoA + 1,2-Diacyl-sn-glycerol (R03755, EC 2.3.1.22). Catalysed by 2-acylglycerol O-acyltransferase 2: 100897427, 100905151, 100905784, 100906015, 100908234.
1,2-Diacyl-sn-glycerol => Phosphatidate. ATP + 1,2-Diacyl-sn-glycerol <=> ADP + Phosphatidate (R02240, EC 2.7.1.107). Catalysed by diacylglycerol kinase (ATP): 100898584, 100900935.
1-Acylglycerol => 1,2-Diacyl-sn-glycerol. 2,3-Dehydroacyl-CoA + 1-Acylglycerol <=> CoA + 1,2-Diacyl-sn-glycerol (R03756, EC 2.3.1.22). Catalysed by 2-acylglycerol O-acyltransferase 2: 100897427, 100905151, 100905784, 100906015, 100908234.
Glycerone => Glycerone phosphate. ATP + Glycerone <=> ADP + Glycerone phosphate (R01011, EC 2.7.1.29). Catalysed by triose/dihydroxyacetone kinase / FAD-AMP lyase (cyclizing): 100907154.
Glycerol <=> D-Glyceraldehyde. Glycerol + NAD+ <=> D-Glyceraldehyde + NADH + H+ (R01036, EC 1.1.1.21). Catalysed by aldehyde reductase: 100899538, 100903461, 100903838, 100904229.
D-Glyceraldehyde <=> D-Glycerate. D-Glyceraldehyde + NAD+ + H2O <=> D-Glycerate + NADH + H+ (R01752, EC 1.2.1.3). Catalysed by aldehyde dehydrogenase (NAD+): 100903737, Aldh (100903844), 100908807; aldehyde dehydrogenase family 7 member A1: Aldh7A1 (100906867).
D-Glycerate => 2-Phospho-D-glycerate. D-Glycerate + ATP <=> 2-Phospho-D-glycerate + ADP (R08572, EC 2.7.1.165). Catalysed by glycerate 2-kinase: 100905047.
Glycerol <=> D-Glyceraldehyde. Glycerol + NADP+ <=> D-Glyceraldehyde + NADPH + H+ (R01041, EC 1.1.1.21). Catalysed by aldehyde reductase: 100899538, 100903461, 100903838, 100904229.

Other genes on the map:
100899176
100899986
100904728
100907844

Modules complete in this genome:
Acylglycerol degradation (M00098)
